Pyrimidine synthesis in Streptococcus peroris ATCC 700780
Subsystem of AGORA2 Streptococcus peroris ATCC 700780, a genome-scale metabolic model of Streptococcus peroris ATCC 700780, version 2.01. It holds 23 reactions and 15 genes.

- 2 ATP + L-glutamine + Water + Bicarbonate -> 2 ADP + Carbamoyl phosphate + L-glutamate + 2 proton + hydrogenphosphate in the cytosol. Carbamoyl-Phosphate Synthase (Glutamine-Hydrolysing) (EC 6.3.5.5), encoded by 888746.3.1308_4.peg or 888746.3.1309_1.peg.
- L-aspartate + Carbamoyl phosphate -> N-Carbamoyl-L-aspartate + proton + hydrogenphosphate in the cytosol. aspartate carbamoyltransferase (EC 2.1.3.2), encoded by 888746.3.1307_5.peg.
- (S)-dihydroorotate + Water <-> N-Carbamoyl-L-aspartate + proton in the cytosol. Dihydroorotase (EC 3.5.2.3), encoded by 888746.3.1521_6.peg.
- ATP + L-glutamine + Water + UTP -> ADP + CTP + L-glutamate + 2 proton + hydrogenphosphate in the cytosol. CTP Synthase (Glutamine) (EC 6.3.4.2), encoded by 888746.3.1129_19.peg.
- (S)-dihydroorotate + Fumarate -> Orotate + Succinate in the cytosol. Fumarate dependent DHORD (EC 1.3.98.1), encoded by 888746.3.1344_9.peg.
- Orotate + 5-Phospho-alpha-D-ribose 1-diphosphate -> Orotidine 5-phosphate + Diphosphate in the cytosol. Orotidine-5-phosphate pyrophosphate phosphoribosyltransferase (EC 2.4.2.10), encoded by 888746.3.1211_13.peg.
- proton + Orotidine 5-phosphate -> Carbon dioxide + UMP in the cytosol. Orotidine-5-Phosphate Decarboxylase (EC 4.1.1.23), encoded by 888746.3.1210_14.peg.
- GTP + Thymidine -> dTMP + GDP + proton in the cytosol. thymidine kinase GTPThymidine (EC 2.7.1.21), no gene assigned.
- ATP + Uridine -> ADP + proton + UMP in the cytosol. Uridine Kinase (ATP:Uridine) (EC 2.7.1.213, 2.7.1.48), encoded by g.3605.peg.146.
- Cytidine + dCTP -> CMP + dCDP + proton in the cytosol. cytidine kinase (dCTP:Cytidine) (EC 2.7.1.48), encoded by g.3605.peg.146.
- Cytidine + dUTP -> CMP + dUDP + proton in the cytosol. cytidine kinase (dUTP:Cytidine) (EC 2.7.1.48), encoded by g.3605.peg.146.
- Cytidine + dATP -> CMP + dADP + proton in the cytosol. cytidine kinase (dATP:Cytidine) (EC 2.7.1.48), encoded by g.3605.peg.146.
- Cytidine + dGTP -> CMP + dGDP + proton in the cytosol. cytidine kinase (dGTP:Cytidine) (EC 2.7.1.48), encoded by g.3605.peg.146.
- Cytidine + dTTP -> CMP + dTDP + proton in the cytosol. cytidine kinase (dTTP:Cytidine) (EC 2.7.1.48), encoded by g.3605.peg.146.
- GTP + Uridine -> GDP + proton + UMP in the cytosol. uridine kinase (GTP:Uridine) (EC 2.7.1.48), encoded by g.3605.peg.146.
- ITP(3-) + Uridine -> proton + IDP(3-) + UMP in the cytosol. uridine kinase (ITP:Uridine) (EC 2.7.1.48), encoded by g.3605.peg.146.
- Uridine + UTP -> proton + UDP + UMP in the cytosol. uridine kinase (UTP:Uridine) (EC 2.7.1.48), encoded by g.3605.peg.146.
- dCTP + Uridine -> dCDP + proton + UMP in the cytosol. uridine kinase (dCTP:Uridine) (EC 2.7.1.48), encoded by g.3605.peg.146.
- dUTP + Uridine -> dUDP + proton + UMP in the cytosol. uridine kinase (dUTP:Uridine) (EC 2.7.1.48), encoded by g.3605.peg.146.
- dATP + Uridine -> dADP + proton + UMP in the cytosol. uridine kinase (dATP:Uridine) (EC 2.7.1.48), encoded by g.3605.peg.146.
- dGTP + Uridine -> dGDP + proton + UMP in the cytosol. uridine kinase (dGTP:Uridine) (EC 2.7.1.48), encoded by g.3605.peg.146.
- dTTP + Uridine -> dTDP + proton + UMP in the cytosol. uridine kinase (dTTP:Uridine) (EC 2.7.1.48), encoded by g.3605.peg.146.
- alpha-D-Ribose 5-phosphate + uracil <-> Water + Pseudouridine 5-phosphate in the cytosol. yUMP synthetase (EC 4.2.1.70), encoded by (g.3605.peg.661 and g.3605.peg.372) or (g.3605.peg.1399 and unknown genes and g.3605.peg.544 and (g.3605.peg.218 or g.3605.peg.1599) and unknown gene).